L-arginine biosynthesis in Stenotrophomonas beteli

Class: Amino-acid biosynthesis. Proteins placed by automatic annotation (unreviewed entries).

Sub-pathway: N(2)-acetyl-L-ornithine from L-glutamate
Step 2 of 4: acetylglutamate kinase (EC 2.7.2.8). Genes: ARC23_04610 (A0A0R0B682)
  N-acetyl-L-glutamate + ATP = N-acetyl-L-glutamyl 5-phosphate + ADP [RHEA:14629]
Step 3 of 4: N-acetyl-gamma-glutamyl-phosphate reductase (EC 1.2.1.38). Genes: argC (ARC23_04620, A0A0R0B696)
  N-acetyl-L-glutamate 5-semialdehyde + phosphate + NADP(+) = N-acetyl-L-glutamyl 5-phosphate + NADPH + H(+) [RHEA:21588]
Step 4 of 4: acetylornithine transaminase (EC 2.6.1.11). Genes: argD (ARC23_15480, A0A0M0P456)
  N(2)-acetyl-L-ornithine + 2-oxoglutarate = N-acetyl-L-glutamate 5-semialdehyde + L-glutamate [RHEA:18049]

Sub-pathway: carbamoyl phosphate from bicarbonate
Step 1 of 1: carbamoyl-phosphate synthase (glutamine-hydrolyzing) (EC 6.3.5.5). Genes: carA (ARC23_12260, A0A0R0AYY7)
  hydrogencarbonate + L-glutamine + 2 ATP + H2O = carbamoyl phosphate + L-glutamate + 2 ADP + phosphate + 2 H(+) [RHEA:18633]
  L-glutamine + H2O = L-glutamate + NH4(+) [RHEA:15889]
Step 1 of 1: carbamoyl-phosphate synthase (glutamine-hydrolyzing) (EC 6.3.5.5); carbamoyl-phosphate synthase (ammonia) (EC 6.3.4.16). Genes: carB (ARC23_12255, A0A0R0AYR7)
  hydrogencarbonate + L-glutamine + 2 ATP + H2O = carbamoyl phosphate + L-glutamate + 2 ADP + phosphate + 2 H(+) [RHEA:18633]
  hydrogencarbonate + NH4(+) + 2 ATP = carbamoyl phosphate + 2 ADP + phosphate + 2 H(+) [RHEA:18029]

Sub-pathway: L-arginine from L-ornithine and carbamoyl phosphate
Step 2 of 3: argininosuccinate synthase (EC 6.3.4.5). Genes: argG (ARC23_04600, A0A0R0B694)
  L-citrulline + L-aspartate + ATP = 2-(N(omega)-L-arginino)succinate + AMP + diphosphate + H(+) [RHEA:10932]
Step 3 of 3: argininosuccinate lyase (EC 4.3.2.1). Genes: argH (ARC23_04625, A0A0R0B6D9)
  2-(N(omega)-L-arginino)succinate = fumarate + L-arginine [RHEA:24020]

Not placed at a step:
Member: N-acetylornithine carbamoyltransferase (EC 2.1.3.9). Genes: argF' (ARC23_04595, A0A0M0NVT6)
  N(2)-acetyl-L-ornithine + carbamoyl phosphate = N(2)-acetyl-L-citrulline + phosphate + H(+) [RHEA:18609]
Member. Genes: argE' (ARC23_04605, A0A0R0B675)
  N(2)-acetyl-L-citrulline + H2O = L-citrulline + acetate [RHEA:61092]
